FMN biosynthesis in Paraburkholderia susongensis

Class: Cofactor biosynthesis. Proteins placed by automatic annotation (unreviewed entries).

Sub-pathway: FMN from riboflavin (ATP route)
Step 1 of 1: riboflavin kinase (EC 2.7.1.26); FAD synthase (EC 2.7.7.2). Genes: SAMN06265784_11843 (A0A1X7M581)
  riboflavin + ATP = FMN + ADP + H(+) [RHEA:14357]
  FMN + ATP + H(+) = FAD + diphosphate [RHEA:17237]
